Organism: Sphingobacterium zhuxiongii. Proteins placed by automatic annotation (unreviewed entries).

Sub-pathway: L-glutamate 5-semialdehyde from L-glutamate
Step 2 of 2: glutamate-5-semialdehyde dehydrogenase (EC 1.2.1.41). Genes: proA (GFH32_01915, A0A5Q0QD91)
  L-glutamate 5-semialdehyde + phosphate + NADP(+) = L-glutamyl 5-phosphate + NADPH + H(+) [RHEA:19541]

Sub-pathway: L-proline from L-glutamate 5-semialdehyde
Step 1 of 1: pyrroline-5-carboxylate reductase (EC 1.5.1.2). Genes: proC (GFH32_15145, A0A5Q0QEB3)
  L-proline + NADP(+) = (S)-1-pyrroline-5-carboxylate + NADPH + 2 H(+) [RHEA:14109]
  L-proline + NAD(+) = (S)-1-pyrroline-5-carboxylate + NADH + 2 H(+) [RHEA:14105]

Not placed at a step:
Other members. Genes: rocD (GFH32_05115, A0A5Q0Q9D2)

Pathway: L-proline biosynthesis (amino-acid biosynthesis) in Sphingobacterium zhuxiongii.
